2-deoxy-D-ribose 1-phosphate degradation in Cellulomonas carbonis T26

Class: Carbohydrate degradation. Proteins placed by automatic annotation (unreviewed entries).

Sub-pathway: D-glyceraldehyde 3-phosphate and acetaldehyde from 2-deoxy-alpha-D-ribose 1-phosphate
Step 2 of 2: deoxyribose-phosphate aldolase (EC 4.1.2.4). Genes: deoC (N868_18690, A0A0A0BPB1)
  2-deoxy-D-ribose 5-phosphate = D-glyceraldehyde 3-phosphate + acetaldehyde [RHEA:12821]
